Organism: Aureibaculum marinum. Proteins placed by automatic annotation (unreviewed entries).

Other members. Genes: lspA (EGM88_11335, A0A3N4NUG2)

Pathway: lipoprotein biosynthesis (signal peptide cleavage) (protein modification) in Aureibaculum marinum.
